A KEGG organism pathway
Organism: Pelotomaculum thermopropionicum (Prokaryotes > Bacteria > Clostridia > Pelotomaculum)
Derived from the reference map by orthology, which does not show that the pathway is active here.

[Reaction sequence 1]
Step 1: L-Aspartate => Iminoaspartate. L-Aspartate + Oxygen <=> Iminoaspartate + Hydrogen peroxide (R00481, EC 1.4.3.16). Catalysed by L-aspartate oxidase: NadB (PTH_0223).
Step 2: Iminoaspartate => Quinolinate. Quinolinate + 2 H2O + Orthophosphate <=> Iminoaspartate + Glycerone phosphate (R04292, EC 2.5.1.72). Catalysed by quinolinate synthase: NadA (PTH_0229).
Step 3: Quinolinate => Nicotinate D-ribonucleotide. Nicotinate D-ribonucleotide + Diphosphate + CO2 <=> Quinolinate + 5-Phospho-alpha-D-ribose 1-diphosphate (R03348, EC 2.4.2.19). Catalysed by nicotinate-nucleotide pyrophosphorylase (carboxylating): NadC (PTH_0226), NadC (PTH_0480).
Step 4: Nicotinate D-ribonucleotide <=> Deamino-NAD+. ATP + Nicotinate D-ribonucleotide <=> Diphosphate + Deamino-NAD+ (R03005, EC 2.7.7.18). Catalysed by nicotinate-nucleotide adenylyltransferase: NadD (PTH_0835).
Step 5: Deamino-NAD+ => NAD+. ATP + Deamino-NAD+ + L-Glutamine + H2O <=> AMP + Diphosphate + NAD+ + L-Glutamate (R00257, EC 6.3.5.1). Catalysed by NAD+ synthase (glutamine-hydrolysing): PTH_0918.

[Further reactions]
- Nicotinate D-ribonucleotide <=> Nicotinate. Nicotinate D-ribonucleotide + Diphosphate + ADP + Orthophosphate <=> Nicotinate + 5-Phospho-alpha-D-ribose 1-diphosphate + ATP + H2O + H+ (R01724, EC 6.3.4.21). Catalysed by nicotinate phosphoribosyltransferase: PncB (PTH_1651).
- Nicotinate D-ribonucleotide => Nicotinate D-ribonucleoside. Nicotinate D-ribonucleotide + H2O <=> Nicotinate D-ribonucleoside + Orthophosphate (R03346, EC 3.1.3.5). Catalysed by 5'-nucleotidase: UshA (PTH_2332); 5'/3'-nucleotidase: SurE (PTH_1397).
- Nicotinamide D-ribonucleotide <=> NAD+. ATP + Nicotinamide D-ribonucleotide <=> Diphosphate + NAD+ (R00137, EC 2.7.7.18). Catalysed by nicotinate-nucleotide adenylyltransferase: NadD.
- NAD+ => NADP+. ATP + NAD+ <=> ADP + NADP+ (R00104, EC 2.7.1.23). Catalysed by NAD+ kinase: PTH_1198.
- NAD+ => Nicotinamide. NAD+ + Histone N6-acetyl-L-lysine + H2O <=> Nicotinamide + Histone-L-lysine + O-Acetyl-ADP-ribose + H+ (R10633, EC 2.3.1.286). Catalysed by NAD-dependent protein deacetylase/lipoamidase: SIR2 (PTH_2664).
- NAD+ => Nicotinamide. NAD+ + Protein N6-acetyl-L-lysine + H2O <=> Nicotinamide + Protein lysine + O-Acetyl-ADP-ribose + H+ (R10634, EC 2.3.1.286). Catalysed by NAD-dependent protein deacetylase/lipoamidase: SIR2.
- Nicotinamide D-ribonucleotide => Nicotinamide-beta-riboside. Nicotinamide D-ribonucleotide + H2O <=> Nicotinamide-beta-riboside + Orthophosphate (R02323, EC 3.1.3.5). Catalysed by 5'-nucleotidase: UshA; 5'/3'-nucleotidase: SurE.

[Compounds on the reference map, across all species]
NAD+; NADP+; Pyruvate; Succinate; L-Aspartate; Glycerone phosphate; Fumarate; Nicotinamide; Propanoate; Succinate semialdehyde; Nicotinate; 4-Aminobutanoate; Nicotinamide D-ribonucleotide; Nicotine; Deamino-NAD+; 2,3-Dimethylmaleate; 6-Hydroxynicotinate; (S)-6-Hydroxynicotine; 2,5-Dihydroxypyridine; Nicotinate D-ribonucleotide; 6-Hydroxypseudooxynicotine; Maleic acid; Maleamate; Methylitaconate; 1-Methylnicotinamide; 2-Methyleneglutarate; (R)-6-Hydroxynicotine; 2,6-Dihydroxypyridine; Nicotinamide-beta-riboside; 2,3,6-Trihydroxypyridine; (2R,3S)-2,3-Dimethylmalate; Quinolinate; 6-Oxo-1,4,5,6-tetrahydronicotinate; Nicotinurate; Iminoaspartate; Nicotinate D-ribonucleoside; N1-Methyl-2-pyridone-5-carboxamide; N1-Methyl-4-pyridone-5-carboxamide; 1-Methylpyrrolinium; 2,6-Dihydroxynicotinate; 2,6-Dihydroxypseudooxynicotine; 4-Methylaminobutyrate; 2,6-Dihydroxy-N-methylmyosmine; Blue pigment; 2-Formylglutarate; (R)-Nicotine; (S)-2-(Hydroxymethyl)glutarate; N-Formylmaleamic acid; 4-Oxo-1-(3-pyridyl)-1-butanone; 3-Succinoylpyridine; 6-Hydroxy-3-succinoylpyridine; Pseudooxynicotine; 3,3'-Bipyridine-2,2',5,5',6,6'-hexol; N-Methylmyosmine; 5-(6-Hydroxypyridin-3-yl)-1-methyl-3,4-dihydro-2H-pyrrol-1-ium

The pathway described above: Nicotinate and nicotinamide metabolism - Pelotomaculum thermopropionicum
KEGG pathway pth00760
Class: Metabolism > Metabolism of cofactors and vitamins

[Modules complete in this genome]
- NAD biosynthesis, aspartate => quinolinate => NAD (M00115)

[Related pathways]
- Citrate cycle (TCA cycle); Alanine, aspartate and glutamate metabolism; Pyruvate metabolism; C5-Branched dibasic acid metabolism
